Organism: Trypanosoma equiperdum. Proteins placed by automatic annotation (unreviewed entries).

Other members. Genes: TEOVI_000581600 (A0A1G4HY97), TEOVI_000005100 (A0A1G4HYE1), TEOVI_000916900 (A0A1G4I0P3), TEOVI_000620100 (A0A1G4I169), TEOVI_000492900 (A0A1G4I405), TEOVI_000057100 (A0A1G4IA52), TEOVI_000298100 (A0A1G4IGA7), TEOVI_000346700 (A0A1G4IHG5), TEOVI_000382600 (A0A1G4IIU4), TEOVI_000464800 (A0A1G4IKN5), TEOVI_000880200 (A0A1G4IL97)

Pathway: protein ubiquitination (protein modification) in Trypanosoma equiperdum.
